Redox homeostasis > ascorbate-based redox regulation > ascorbate metabolism > L-gulose and D-gluconorate biosynthesis pathways
Eragrostis curvula, MapMan bin assignment (PLAZA 5.0)

Identifier: 10.5.6.2
Parent bin: Redox homeostasis > ascorbate-based redox regulation > ascorbate metabolism
Child terms with annotated genes: Redox homeostasis > ascorbate-based redox regulation > ascorbate metabolism > L-gulose and D-gluconorate biosynthesis pathways > L-gulono-1,4-lactone oxidase (GULLO) (15)

Redox homeostasis > ascorbate-based redox regulation > ascorbate metabolism > L-gulose and D-gluconorate biosynthesis pathways > L-gulono-1,4-lactone oxidase (GULLO) (15):
EJB05_05915, EJB05_09248, EJB05_10106, EJB05_10114, EJB05_10144, EJB05_10145, EJB05_24221, EJB05_24267, EJB05_25401, EJB05_28319, EJB05_50714, EJB05_55924, EJB05_57508, EJB05_57509, EJB05_57726
